Organism: Oryzisolibacter propanilivorax. Proteins placed by automatic annotation (unreviewed entries).

Sub-pathway: dinitrogen from nitrate
Step 4 of 4: nitrous-oxide reductase (EC 1.7.2.4). Genes: nosZ (SAMN05428957_10635, A0A1G9TC87)
  N2 + 2 Fe(III)-[cytochrome c] + H2O = nitrous oxide + 2 Fe(II)-[cytochrome c] + 2 H(+) [RHEA:43108]

Pathway: nitrate reduction (denitrification) (nitrogen metabolism) in Oryzisolibacter propanilivorax.
